# Fructose and mannose metabolism - Xanthomonas rydalmerensis
KEGG pathway xry00051
Organism: Xanthomonas rydalmerensis (Prokaryotes > Bacteria > other Gammaproteobacteria > Xanthomonas)
The steps and any description are KEGG's general ones. This genome's genes are matched to them by orthology.
Only part of this genome's gene assignments is listed here.
Class: Metabolism > Carbohydrate metabolism

## Reactions
  D-Fructose 6-phosphate => D-Fructose 1,6-bisphosphate. ATP + D-Fructose 6-phosphate <=> ADP + D-Fructose 1,6-bisphosphate (R00756, EC 2.7.1.11). Catalysed by ATP-dependent phosphofructokinase / diphosphate-dependent phosphofructokinase: QN244_04765.
  D-Fructose 6-phosphate <=> D-Fructose 1,6-bisphosphate. Diphosphate + D-Fructose 6-phosphate <=> Orthophosphate + D-Fructose 1,6-bisphosphate (R00764, EC 2.7.1.90). Catalysed by ATP-dependent phosphofructokinase / diphosphate-dependent phosphofructokinase: QN244_04765.
  D-Glyceraldehyde 3-phosphate <=> Glycerone phosphate (R01015, EC 5.3.1.1). Catalysed by triosephosphate isomerase (TIM): tpiA (QN244_14060).
  D-Fructose 1-phosphate => D-Fructose 1,6-bisphosphate. ATP + D-Fructose 1-phosphate <=> ADP + D-Fructose 1,6-bisphosphate (R13203, EC 2.7.1.56). Catalysed by 1-phosphofructokinase: pfkB (QN244_12230).
  alpha-D-Glucose <=> D-Fructose (R00878, EC 5.3.1.5). Catalysed by xylose isomerase: xylA (QN244_02545), xylA (QN244_11530).
  L-Fucono-1,5-lactone => L-Fuconate. L-Fucono-1,5-lactone + H2O <=> L-Fuconate (R10689, EC 3.1.1.120). Catalysed by L-fucono-1,5-lactonase: QN244_02830.
